# Photosynthesis > photorespiration > phosphoglycolate phosphatase

Organism: Oryza brachyantha
Source: MapMan bin assignment (PLAZA 5.0)

Genes assigned to this bin (2):
- LOC102709834 (phosphoglycolate phosphatase 1A, chloroplastic-like)
- LOC102715231 (phosphoglycolate phosphatase 2)

Identifier: 1.3.1
Parent bin: Photosynthesis > photorespiration
